A KEGG organism pathway
Organism: Weissella hellenica (Prokaryotes > Bacteria > Bacilli > Weissella)
The steps and any description are KEGG's general ones. This genome's genes are matched to them by orthology.

Reaction sequence 1
1. Acetyl-CoA <=> Acetyl phosphate. Acetyl-CoA + Orthophosphate <=> CoA + Acetyl phosphate (R00230, EC 2.3.1.8). Catalysed by phosphate acetyltransferase: pta (EFA59_02315).
2. Acetyl phosphate <=> Acetate. ATP + Acetate <=> ADP + Acetyl phosphate (R00315, EC 2.7.2.1). Catalysed by acetate kinase: EFA59_06280.

Further reactions
  Acetyl-CoA => Malonyl-CoA. ATP + Acetyl-CoA + HCO3- <=> ADP + Orthophosphate + Malonyl-CoA (R00742, EC 6.4.1.2). Catalysed by acetyl-CoA carboxylase, biotin carboxylase subunit: accC (EFA59_02995); acetyl-CoA carboxylase carboxyl transferase subunit alpha: EFA59_03005; acetyl-CoA carboxylase carboxyl transferase subunit beta: accD (EFA59_03000); acetyl-CoA carboxylase biotin carboxyl carrier protein: EFA59_02985.
  Pyruvate => Oxaloacetate. ATP + Pyruvate + HCO3- <=> ADP + Orthophosphate + Oxaloacetate (R00344, EC 6.4.1.1). Catalysed by pyruvate carboxylase: EFA59_04040.
  Formate + Tetrahydrofolate => 10-Formyltetrahydrofolate. Tetrahydrofolate + Formate + ATP <=> ADP + Orthophosphate + 10-Formyltetrahydrofolate (R00943, EC 6.3.4.3). Catalysed by formate--tetrahydrofolate ligase: EFA59_06450.
  10-Formyltetrahydrofolate => 5,10-Methenyltetrahydrofolate. 5,10-Methenyltetrahydrofolate + H2O <=> 10-Formyltetrahydrofolate + H+ (R01655, EC 3.5.4.9). Catalysed by methylenetetrahydrofolate dehydrogenase (NADP+) / methenyltetrahydrofolate cyclohydrolase: EFA59_06795.
  5,10-Methenyltetrahydrofolate => 5,10-Methylenetetrahydrofolate. 5,10-Methylenetetrahydrofolate + NADP+ <=> 5,10-Methenyltetrahydrofolate + NADPH (R01220, EC 1.5.1.5). Catalysed by methylenetetrahydrofolate dehydrogenase (NADP+) / methenyltetrahydrofolate cyclohydrolase: EFA59_06795.

This pathway is Carbon fixation pathways in prokaryotes - Weissella hellenica.
KEGG pathway whe00720
Class: Metabolism > Energy metabolism

Modules complete in this genome
  Phosphate acetyltransferase-acetate kinase pathway, acetyl-CoA => acetate (M00579)
